RNA biosynthesis > transcriptional regulation > transcription factor (TCP)
Eucalyptus grandis, MapMan bin assignment (PLAZA 5.0)

Identifier: 15.5.19
Parent bin: RNA biosynthesis > transcriptional regulation

Genes assigned to this bin (16):
- Eucgr.B03529
- Eucgr.J01466
- LOC104415568 (uncharacterized LOC104415568)
- LOC104419427 (transcription factor TCP17)
- LOC104419552 (transcription factor TCP14)
- LOC104421453 (transcription factor TB1)
- LOC104424977 (transcription factor TCP4)
- LOC104426023 (transcription factor TCP5)
- LOC104426101 (transcription factor CYCLOIDEA)
- LOC104434364 (transcription factor TCP5)
- LOC104435593 (transcription factor TCP11)
- LOC104435647 (transcription factor TCP15)
- LOC104442217 (transcription factor TCP9)
- LOC104448513 (transcription factor TCP4)
- LOC104451931 (transcription factor TCP22)
- LOC104455713 (transcription factor TCP12)
